MapMan bin: Cell wall organisation > cellulose > cellulose synthase complex (CSC) > microtubule-dependent CSC insertion > regulatory protein (CMU)
Species: Davidia involucrata
Database: MapMan bin assignment (PLAZA 5.0)
Identifier: 21.1.1.4.3
Parent bin: Cell wall organisation > cellulose > cellulose synthase complex (CSC) > microtubule-dependent CSC insertion

Genes assigned to this bin (7):
- Dinv33490
- Dinv02901
- Dinv13242
- Dinv34223
- Dinv34688
- Dinv35065
- Dinv20660
